Organism: Thermolongibacillus altinsuensis. Proteins placed by automatic annotation (unreviewed entries).

Member: acyl phosphate:glycerol-3-phosphate acyltransferase (EC 2.3.1.275). Genes: plsY (EDD69_11018, A0A4R1QCP8)
  an acyl phosphate + sn-glycerol 3-phosphate = a 1-acyl-sn-glycero-3-phosphate + phosphate [RHEA:34075]
Member: phosphate acyltransferase (EC 2.3.1.274). Genes: plsX (EDD69_105138, A0A4V2QAB8)
  a fatty acyl-[ACP] + phosphate = an acyl phosphate + holo-[ACP] [RHEA:42292]

Pathway: phospholipid metabolism (lipid metabolism) in Thermolongibacillus altinsuensis.
